# MAPK signaling pathway - Merops nubicus (carmine bee-eater)
KEGG pathway mnb04010
Organism: Merops nubicus (carmine bee-eater) (Eukaryotes > Animals > Birds > other Telluraves)
The steps and any description are KEGG's general ones. This genome's genes are matched to them by orthology.
Class: Environmental Information Processing > Signal transduction

The mitogen-activated protein kinase (MAPK) cascade is a highly conserved module that is involved in various cellular functions, including cell proliferation, differentiation and migration. Mammals express at least four distinctly regulated groups of MAPKs, extracellular signal-related kinases (ERK)-1/2, Jun amino-terminal kinases (JNK1/2/3), p38 proteins (p38alpha/beta/gamma/delta) and ERK5, that are activated by specific MAPKKs: MEK1/2 for ERK1/2, MKK3/6 for the p38, MKK4/7 (JNKK1/2) for the JNKs, and MEK5 for ERK5. Each MAPKK, however, can be activated by more than one MAPKKK, increasing the complexity and diversity of MAPK signalling. Presumably each MAPKKK confers responsiveness to distinct stimuli. For example, activation of ERK1/2 by growth factors depends on the MAPKKK c-Raf, but other MAPKKKs may activate ERK1/2 in response to pro-inflammatory stimuli.

Interactions and regulation (reference wiring, genes placed by orthology)
  3',5'-Cyclic AMP activates RAPGEF2 and 103769579 [PKA].
  RAPGEF2 activates KRAS group (KRAS, NRAS, RRAS2, MRAS, 103769106 [HRAS], 103776418 [HRAS]).
  KRAS group activates BRAF and RAF1.
  KRAS group is linked to MAP3K1 (relation type not given).
  RAF1 phosphorylates MAP2K1 and MAP2K2.
  MAP2K2 phosphorylates MAPK1.
  MAPK1 binds LAMTOR3.
  MAPK1 phosphorylates 103773184 [MAPT], STMN1, PLA2G4A group (PLA2G4A, 103769745 [PLA2G4], 103771145 [PLA2G4], 103771381 [PLA2G4], 103771382 [PLA2G4], 103772736 [PLA2G4], 103778339 [PLA2G4]), 103771640 [MKNK], RPS6KA1 group (RPS6KA1, RPS6KA2, RPS6KA3, 103779183 [RPS6KA]) and ELK4.
  LAMTOR3 binds MAP2K1 and MAP2K2.
  MAP2K1 phosphorylates MAPK1.
  RPS6KA1 group phosphorylates ATF4.
  103771640 [MKNK] phosphorylates ATF4.
  BRAF phosphorylates MAP2K1 and MAP2K2.
  MAP3K1 phosphorylates CHUK/IKBKB, MAP2K4, MAP2K1 and MAP2K2.
  CHUK/IKBKB acts indirectly on NFKB1/NFKB2.
  MAP2K4 binds CRKL/CRK and 103776486 [ARRB].
  MAP2K4 phosphorylates MAPK8/MAPK9/103775121 [JNK].
  MAPK8/MAPK9/103775121 [JNK] binds CRKL/CRK.
  MAPK8/MAPK9/103775121 [JNK] phosphorylates JUN.
  MAPK8/MAPK9/103775121 [JNK] inhibits NFATC1 by phosphorylation.
  103769579 [PKA] phosphorylates RAP1A/RAP1B.
  RAP1A/RAP1B activates BRAF.
  Diacylglycerol activates 103779350 [PRKCA]/103778180 [PRKCB] and 103769579 [PKA].
  103779350 [PRKCA]/103778180 [PRKCB] phosphorylates KRAS group and RAF1.
  CACNA1C group (CACNA1C, CACNA1D, CACNA1E, CACNB2, CACNB4, CACNG1, CACNG2, CACNG3, CACNG4, CACNG5, 103769462 [CACNA1G], 103777924 [CACNA1I], 103776857 [CACNA2D4]) is linked to RASGRF2 and RASGRP1/RASGRP3 via Calcium cation.
  RASGRP1/RASGRP3 activates KRAS group.
  RASGRF2 activates KRAS group.
  EGF group (EGF, TGFA, EREG, AREG, FGF1, FGF8, FGF18, FGF6, FGF16, FGF7, FGF3, FGF9, FGF19, NGF, BDNF, NTF3, INS, IGF1, IGF2, PDGFA, PDGFD, PDGFC, KITLG, VEGFA, PGF, VEGFD, VEGFC, HGF, ANGPT1, ANGPT2, EFNA5, GDNF, NRTN, ARTN, 103768821 [FGF], 103771889 [FGF], 103780839 [FGF], 103780961 [FGF], 103776266 [FGF23]) activates EGFR group (EGFR, FGFR2, FGFR3, FGFR4, INSR, IGF1R, PDGFRA, PDGFRB, CSF1R, KIT, FLT3, FLT4, KDR, MET, 103770961 [FLT1], 103772629 [FLT1], 103770589 [TEK], 103781482 [TEK], 103780502 [RET]).
  GNA12 activates RASA2.
  RASA2 inhibits KRAS group.
  SOS2/SOS1 binds GRB2.
  SOS2/SOS1 activates KRAS group.
  GRB2 binds EGFR group.
  NF1 inhibits KRAS group.
  RASA1 inhibits KRAS group.
  PTPN5 group (PTPN5, PTPN7, DUSP3, 103779754 [PTPRR]) inhibits MAPK1 by dephosphorylation.
  DUSP1 group (DUSP1, DUSP4, DUSP7, DUSP5, DUSP6, DUSP10) inhibits MAPK1 by dephosphorylation.
  HSPA8 inhibits MAPK8/MAPK9/103775121 [JNK].
  PPP3CA group (PPP3CA, PPP3CB, PPP3R1, 103768314 [PPP3C]) dephosphorylates NFATC1.
  SRF binds ELK4.
  RAC1 group (RAC1, CDC42, RAC2, 103771344 [RAC3]) activates MAP3K1 and PAK1/PAK2.
  PAK1/PAK2 phosphorylates MAP3K2/MAP3K3/103777222 [MAP3K3].
  MAP4K4/103773496 [MAP4K4] phosphorylates MAP3K1.
  MAP4K3 phosphorylates MAP3K1.
  MAP3K8 phosphorylates MAP3K14, CHUK/IKBKB, MAP2K1 and MAP2K2.
  MAP3K14 acts indirectly on NFKB1/NFKB2.
  MAP3K14 phosphorylates CHUK/IKBKB.
  PPM1A inhibits 103769299 [MAP2K3], 103774940 [MAP2K6] and MAP2K4 by dephosphorylation.
  103774940 [MAP2K6] phosphorylates MAPK13 group (MAPK13, MAPK11, MAPK12, MAPK14).
  MAPK13 group phosphorylates ATF2, ELK4, MEF2C, MAPKAPK5, MAPKAPK3/103781888 [MAPKAPK2] and RPS6KA5.
  RPS6KA5 phosphorylates ATF4.
  MAPKAPK3/103781888 [MAPKAPK2] phosphorylates ATF4.
  103769299 [MAP2K3] phosphorylates MAPK13 group.
  DUSP4 group (DUSP4, DUSP7, DUSP5, DUSP10) inhibits MAPK8/MAPK9/103775121 [JNK] and MAPK13 group by dephosphorylation.
  MECOM inhibits MAPK8/MAPK9/103775121 [JNK].
  103773865 [IL1B] activates IL1RAP/103773004 [IL1R1]/103775967 [IL1R1].
  FASLG activates FAS.
  TGFB2/TGFB3 activates TGFBR2/103768986 [TGFBR2].
  TNFRSF1A is linked to TRADD (relation type not given).
  TRADD activates TRAF2.
  TRADD indirectly activates CASP3.
  CASP3 activates STK4/103768224 [STK3], PAK1/PAK2 and MAP3K1.
  TRAF2 activates MAP3K5, MAP3K1 and TAB1.
  TAB1 activates MAP3K7.
  MAP3K7 phosphorylates MAP3K14, CHUK/IKBKB, 103769299 [MAP2K3], 103774940 [MAP2K6] and NLK.
  MAP3K5 phosphorylates 103769299 [MAP2K3] and 103774940 [MAP2K6].
  IRAK4 indirectly activates TRAF6.
  TRAF6 binds TAB1.
  103769215 [AKT]/103769347 [AKT] inhibits MAP3K5 and MAP2K4 by phosphorylation.
  PTPN5 group inhibits MAPK8/MAPK9/103775121 [JNK] and MAPK13 group by dephosphorylation.
  GADD45G activates MAP3K4.
  MAP3K4 activates 103769299 [MAP2K3] and 103774940 [MAP2K6] by phosphorylation.
  TAB2 binds TRAF6.
  TAB2 activates MAP3K7.
  103771812 [TAO] activates 103769299 [MAP2K3] and 103774940 [MAP2K6] by phosphorylation.
  PPM1B inhibits MAP3K7 by dephosphorylation.

Genes
  CACNA1C (103768936): voltage-dependent L-type calcium channel subunit alpha-1C [K04850]
  CACNA1D (103780751): LOW QUALITY PROTEIN: voltage-dependent L-type calcium channel subunit alpha-1D [K04851]
  CACNA1E (103781238): voltage-dependent R-type calcium channel subunit alpha-1E [K04852]
  103769462: voltage-dependent T-type calcium channel subunit alpha-1G-like [K04854]
  103777924: voltage-dependent T-type calcium channel subunit alpha-1I-like [K04856]
  103776857: voltage-dependent calcium channel subunit alpha-2/delta-4-like [K04861]
  CACNB2 (103775759): voltage-dependent L-type calcium channel subunit beta-2 [K04863]
  CACNB4 (103780040): voltage-dependent L-type calcium channel subunit beta-4 [K04865]
  CACNG1 (103782210): voltage-dependent calcium channel gamma-1 subunit [K04866]
  CACNG2 (103775826): voltage-dependent calcium channel gamma-2 subunit [K04867]
  CACNG3 (103778523): voltage-dependent calcium channel gamma-3 subunit [K04868]
  CACNG4 (103779122): voltage-dependent calcium channel gamma-4 subunit [K04869]
  CACNG5 (103776769): voltage-dependent calcium channel gamma-5 subunit [K04870]
  103769579: cAMP-dependent protein kinase catalytic subunit beta isoform X1 [K04345; EC 2.7.11.11]
  RAP1A (103772591): ras-related protein Rap-1A [K04353]
  RAP1B (103774779): ras-related protein Rap-1b [K07836]
  103779350: protein kinase C alpha type [K02677; EC 2.7.11.13]
  103778180: LOW QUALITY PROTEIN: protein kinase C beta type-like [K19662; EC 2.7.11.13]
  RASGRF2 (103772787): ras-specific guanine nucleotide-releasing factor 2 [K12326]
  RASGRP1 (103780897): RAS guanyl-releasing protein 1 [K04350]
  RASGRP3 (103780984): ras guanyl-releasing protein 3 [K12362]
  RAPGEF2 (103771848): rap guanine nucleotide exchange factor 2 [K08018]
  GNA12 (103776247): LOW QUALITY PROTEIN: guanine nucleotide-binding protein subunit alpha-12 [K04346]
  RASA2 (103781178): ras GTPase-activating protein 2 [K08053]
  RASA1 (103778453): ras GTPase-activating protein 1 [K04352]
  NF1 (103782598): LOW QUALITY PROTEIN: neurofibromin [K08052]
  EGF (103772713): LOW QUALITY PROTEIN: pro-epidermal growth factor [K04357]
  TGFA (103775715): protransforming growth factor alpha [K08774]
  EREG (103771334): proepiregulin [K09784]
  AREG (103781603): amphiregulin [K09782]
  FGF1 (103777588): fibroblast growth factor 1 isoform X1 [K18496]
  103768821: fibroblast growth factor 10-like [K04358]
  FGF8 (103769942): fibroblast growth factor 8 [K04358]
  103771889: fibroblast growth factor 20-like [K04358]
  FGF18 (103772703): fibroblast growth factor 18 [K04358]
  FGF6 (103772985): fibroblast growth factor 6 [K04358]
  FGF16 (103775970): fibroblast growth factor 16 [K04358]
  FGF7 (103777528): fibroblast growth factor 7 [K04358]
  FGF3 (103777931): fibroblast growth factor 3 [K04358]
  FGF9 (103779056): fibroblast growth factor 9 [K04358]
  103780839: fibroblast growth factor 4-like [K04358]
  103780961: fibroblast growth factor 5-like [K04358]
  FGF19 (103774185): fibroblast growth factor 19 [K22603]
  103776266: fibroblast growth factor 23-like [K22428]
  NGF (103777981): beta-nerve growth factor [K02582]
  BDNF (103778492): brain-derived neurotrophic factor [K04355]
  NTF3 (103775096): neurotrophin-3 [K04356]
  INS (103768524): insulin [K04526]
  IGF1 (103778013): insulin-like growth factor I [K05459]
  IGF2 (103778827): insulin-like growth factor II [K13769]
  PDGFA (103772210): platelet-derived growth factor subunit A [K04359]
  PDGFD (103777188): platelet-derived growth factor D [K05450]
  PDGFC (103782038): platelet-derived growth factor C [K05450]
  KITLG (103773415): kit ligand [K05461]
  VEGFA (103775669): vascular endothelial growth factor A [K05448]
  PGF (103775087): placenta growth factor [K16859]
  VEGFD (103771446): vascular endothelial growth factor D [K05449]
  VEGFC (103782515): vascular endothelial growth factor C [K05449]
  HGF (103773603): hepatocyte growth factor [K05460]
  ANGPT1 (103781283): angiopoietin-1 [K05465]
  ANGPT2 (103774727): angiopoietin-2 isoform X1 [K05466]
  EFNA5 (103781766): ephrin-A5 [K05462]
  GDNF (103782192): glial cell line-derived neurotrophic factor isoform X1 [K05452]
  NRTN (103779397): neurturin [K25414]
  ARTN (103767931): artemin [K25415]
  EGFR (103773796): epidermal growth factor receptor [K04361; EC 2.7.10.1]
  FGFR2 (103775054): LOW QUALITY PROTEIN: fibroblast growth factor receptor 2 [K05093; EC 2.7.10.1]
  FGFR3 (103771881): fibroblast growth factor receptor 3 [K05094; EC 2.7.10.1]
  FGFR4 (103774564): fibroblast growth factor receptor 4 [K05095; EC 2.7.10.1]
  INSR (103769292): insulin receptor isoform X1 [K04527; EC 2.7.10.1]
  IGF1R (103776523): insulin-like growth factor 1 receptor [K05087; EC 2.7.10.1]
  PDGFRA (103778913): platelet-derived growth factor receptor alpha [K04363; EC 2.7.10.1]
  PDGFRB (103776410): platelet-derived growth factor receptor beta [K05089; EC 2.7.10.1]
  CSF1R (103775293): macrophage colony-stimulating factor 1 receptor [K05090; EC 2.7.10.1]
  KIT (103768083): mast/stem cell growth factor receptor Kit [K05091; EC 2.7.10.1]
  FLT3 (103773590): receptor-type tyrosine-protein kinase FLT3 [K05092; EC 2.7.10.1]
  103770961: LOW QUALITY PROTEIN: vascular endothelial growth factor receptor 1-like [K05096; EC 2.7.10.1]
  103772629: vascular endothelial growth factor receptor kdr-like [K05096; EC 2.7.10.1]
  FLT4 (103768234): vascular endothelial growth factor receptor 3 [K05097; EC 2.7.10.1]
  KDR (103774619): vascular endothelial growth factor receptor 2 [K05098; EC 2.7.10.1]
  MET (103770113): hepatocyte growth factor receptor [K05099; EC 2.7.10.1]
  103770589: LOW QUALITY PROTEIN: angiopoietin-1 receptor-like [K05121; EC 2.7.10.1]
  103781482: LOW QUALITY PROTEIN: angiopoietin-1 receptor-like [K05121; EC 2.7.10.1]
  103780502: proto-oncogene tyrosine-protein kinase receptor Ret-like [K05126; EC 2.7.10.1]
  GRB2 (103772841): growth factor receptor-bound protein 2 [K04364]
  SOS2 (103777136): son of sevenless homolog 2 [K03099]
  SOS1 (103779189): son of sevenless homolog 1 [K03099]
  103769106: LOW QUALITY PROTEIN: GTPase HRas-like [K02833]
  103776418: GTPase HRas [K02833]
  KRAS (103782490): GTPase KRas isoform X1 [K07827]
  NRAS (103781606): GTPase NRas [K07828]
  RRAS2 (103776961): ras-related protein R-Ras2 [K07830]
  MRAS (103768398): ras-related protein M-Ras [K07831]
  BRAF (103769301): serine/threonine-protein kinase B-raf isoform X1 [K04365; EC 2.7.11.1]
  RAF1 (103770485): RAF proto-oncogene serine/threonine-protein kinase isoform X1 [K04366; EC 2.7.11.1]
  MAP2K1 (103778610): dual specificity mitogen-activated protein kinase kinase 1 [K04368; EC 2.7.12.2]
  MAP2K2 (103769043): dual specificity mitogen-activated protein kinase kinase 2 [K04369; EC 2.7.12.2]
  LAMTOR3 (103778981): ragulator complex protein LAMTOR3 [K04370]
  MAPK1 (103773038): mitogen-activated protein kinase 1 [K04371; EC 2.7.11.24]
  103771640: MAP kinase-interacting serine/threonine-protein kinase 1 [K04372; EC 2.7.11.1]
  RPS6KA1 (103772861): ribosomal protein S6 kinase alpha-1 [K04373; EC 2.7.11.1]
  RPS6KA2 (103773368): ribosomal protein S6 kinase alpha-2 [K04373; EC 2.7.11.1]
  RPS6KA3 (103779079): ribosomal protein S6 kinase alpha-3 [K04373; EC 2.7.11.1]
  103779183: ribosomal protein S6 kinase alpha-6 [K04373; EC 2.7.11.1]
  ATF4 (103776203): cyclic AMP-dependent transcription factor ATF-4 [K04374]
  ELK4 (103776072): ETS domain-containing protein Elk-4 isoform X1 [K04376]
  SRF (103769870): serum response factor [K04378]
  103773184: LOW QUALITY PROTEIN: microtubule-associated protein tau-like [K04380]
  STMN1 (103772710): stathmin [K04381]
  103769745: cytosolic phospholipase A2 epsilon-like [K16342; EC 3.1.1.4]
  PLA2G4A (103770117): cytosolic phospholipase A2 [K16342; EC 3.1.1.4]
  103771145: LOW QUALITY PROTEIN: cytosolic phospholipase A2 epsilon-like [K16342; EC 3.1.1.4]
  103771381: cytosolic phospholipase A2 epsilon-like [K16342; EC 3.1.1.4]
  103771382: cytosolic phospholipase A2 epsilon-like [K16342; EC 3.1.1.4]
  103772736: cytosolic phospholipase A2 epsilon-like [K16342; EC 3.1.1.4]
  103778339: cytosolic phospholipase A2 beta-like [K16342; EC 3.1.1.4]
  103779754: receptor-type tyrosine-protein phosphatase R-like [K04458; EC 3.1.3.48]
  PTPN5 (103777499): tyrosine-protein phosphatase non-receptor type 5 [K18018; EC 3.1.3.48]
  PTPN7 (103770308): tyrosine-protein phosphatase non-receptor type 7 [K18019; EC 3.1.3.48]
  DUSP3 (103775202): dual specificity protein phosphatase 3 [K17614; EC 3.1.3.16, 3.1.3.48]
  DUSP1 (103778990): dual specificity protein phosphatase 1 [K21278; EC 3.1.3.16, 3.1.3.48]
  DUSP4 (103768990): dual specificity protein phosphatase 4 [K04459; EC 3.1.3.16, 3.1.3.48]
  DUSP7 (103775667): dual specificity protein phosphatase 7 [K04459; EC 3.1.3.16, 3.1.3.48]
  DUSP5 (103776479): dual specificity protein phosphatase 5 [K04459; EC 3.1.3.16, 3.1.3.48]
  DUSP6 (103772808): dual specificity protein phosphatase 6 [K21946; EC 3.1.3.16, 3.1.3.48]
  DUSP10 (103769053): dual specificity protein phosphatase 10 [K20216; EC 3.1.3.16, 3.1.3.48]
  103768314: serine/threonine-protein phosphatase 2B catalytic subunit gamma isoform [K04348; EC 3.1.3.16]
  PPP3CA (103774238): serine/threonine-protein phosphatase 2B catalytic subunit alpha isoform [K04348; EC 3.1.3.16]
  PPP3CB (103781319): serine/threonine-protein phosphatase 2B catalytic subunit beta isoform isoform X1 [K04348; EC 3.1.3.16]
  PPP3R1 (103769123): calcineurin subunit B type 1 [K06268]
  103773865: LOW QUALITY PROTEIN: interleukin-1 beta-like [K04519]
  TGFB2 (103769876): transforming growth factor beta-2 isoform X1 [K13376]
  TGFB3 (103779101): transforming growth factor beta-3 [K13377]
  TNFRSF1A (103770115): tumor necrosis factor receptor superfamily member 1A [K03158]
  103773004: interleukin-1 receptor type 1-like [K04386]
  103775967: interleukin-1 receptor type 1-like [K04386]
  IL1RAP (103773940): interleukin-1 receptor accessory protein [K04723]
  103768986: LOW QUALITY PROTEIN: TGF-beta receptor type-2-like [K04388; EC 2.7.11.30]
  TGFBR2 (103772628): TGF-beta receptor type-2 [K04388; EC 2.7.11.30]
  FASLG (103770510): tumor necrosis factor ligand superfamily member 6 [K04389]
  FAS (103770423): tumor necrosis factor receptor superfamily member 6 [K04390]
  RAC1 (103773950): ras-related C3 botulinum toxin substrate 1 [K04392]
  RAC2 (103778948): ras-related C3 botulinum toxin substrate 2 isoform X1 [K07860]
  103771344: ras-related C3 botulinum toxin substrate 3 [K07861]
  CDC42 (103778941): cell division control protein 42 homolog [K04393]
  TRADD (103781003): tumor necrosis factor receptor type 1-associated DEATH domain protein [K03171]
  CASP3 (103778241): caspase-3 [K02187; EC 3.4.22.56]
  TRAF2 (103772482): LOW QUALITY PROTEIN: TNF receptor-associated factor 2 [K03173; EC 2.3.2.27]
  IRAK4 (103779660): interleukin-1 receptor-associated kinase 4 [K04733; EC 2.7.11.1]
  TRAF6 (103776764): TNF receptor-associated factor 6 [K03175; EC 2.3.2.27]
  GADD45G (103782388): growth arrest and DNA damage-inducible protein GADD45 gamma [K04402]
  TAB1 (103779675): TGF-beta-activated kinase 1 and MAP3K7-binding protein 1 [K04403]
  TAB2 (103780878): LOW QUALITY PROTEIN: TGF-beta-activated kinase 1 and MAP3K7-binding protein 2 [K04404]
  MAP4K3 (103778600): mitogen-activated protein kinase kinase kinase kinase 3 [K04406; EC 2.7.11.1]
  103773496: mitogen-activated protein kinase kinase kinase kinase 4-like [K04407; EC 2.7.11.1]
  MAP4K4 (103774921): mitogen-activated protein kinase kinase kinase kinase 4 [K04407; EC 2.7.11.1]
  PAK1 (103776282): serine/threonine-protein kinase PAK 1 isoform X1 [K04409; EC 2.7.11.1]
  PAK2 (103768183): serine/threonine-protein kinase PAK 2 [K04410; EC 2.7.11.1]
  STK4 (103778880): serine/threonine-protein kinase 4 [K04411]
  103768224: serine/threonine-protein kinase 3 [K04412]
  MAP3K8 (103772670): mitogen-activated protein kinase kinase kinase 8 [K04415; EC 2.7.11.25]
  MAP3K1 (103781380): mitogen-activated protein kinase kinase kinase 1 [K04416; EC 2.7.11.25]
  MAP3K2 (103768947): mitogen-activated protein kinase kinase kinase 2 [K04420; EC 2.7.11.25]
  103777222: mitogen-activated protein kinase kinase kinase 3-like [K04421; EC 2.7.11.25]
  MAP3K3 (103778704): mitogen-activated protein kinase kinase kinase 3 [K04421; EC 2.7.11.25]
  103773052: mitogen-activated protein kinase kinase kinase 9-like [K04417; EC 2.7.11.25]
  MAP3K21 (103776815): mitogen-activated protein kinase kinase kinase MLK4 [K17534; EC 2.7.11.25]
  MAP3K13 (103769935): mitogen-activated protein kinase kinase kinase 13 [K04422; EC 2.7.11.25]
  103780889: LOW QUALITY PROTEIN: mitogen-activated protein kinase kinase kinase MLT-like [K04424; EC 2.7.11.25]
  MAP3K5 (103777114): mitogen-activated protein kinase kinase kinase 5 [K04426; EC 2.7.11.25]
  MAP3K7 (103779398): mitogen-activated protein kinase kinase kinase 7 isoform X1 [K04427; EC 2.7.11.25]
  MAP3K4 (103779507): mitogen-activated protein kinase kinase kinase 4 [K04428; EC 2.7.11.25]
  103771812: LOW QUALITY PROTEIN: serine/threonine-protein kinase TAO1-like [K04429; EC 2.7.11.1]
  MAP2K4 (103771091): dual specificity mitogen-activated protein kinase kinase 4 [K04430; EC 2.7.12.2]
  103769299: dual specificity mitogen-activated protein kinase kinase 3 [K04432; EC 2.7.12.2]
  103774940: dual specificity mitogen-activated protein kinase kinase 6 [K04433; EC 2.7.12.2]
  CRKL (103775687): crk-like protein [K04438]
  CRK (103777038): adapter molecule crk [K04438]
  103776486: beta-arrestin-1 [K04439]
  MAPK8 (103772180): mitogen-activated protein kinase 8 isoform X1 [K04440; EC 2.7.11.24]
  103775121: mitogen-activated protein kinase 10 [K04440; EC 2.7.11.24]
  MAPK9 (103779642): LOW QUALITY PROTEIN: mitogen-activated protein kinase 9 [K04440; EC 2.7.11.24]
  MAPK13 (103770767): mitogen-activated protein kinase 13 isoform X1 [K04441; EC 2.7.11.24]
  MAPK11 (103773410): mitogen-activated protein kinase 11 [K04441; EC 2.7.11.24]
  MAPK12 (103773811): mitogen-activated protein kinase 12 [K04441; EC 2.7.11.24]
  MAPK14 (103780956): mitogen-activated protein kinase 14 [K04441; EC 2.7.11.24]
  MAPKAPK5 (103778425): MAP kinase-activated protein kinase 5 isoform X1 [K04442; EC 2.7.11.1]
  103781888: MAP kinase-activated protein kinase 2 [K04443; EC 2.7.11.1]
  MAPKAPK3 (103777549): MAP kinase-activated protein kinase 3 [K04444; EC 2.7.11.1]
  RPS6KA5 (103778701): ribosomal protein S6 kinase alpha-5 [K04445; EC 2.7.11.1]
  NFATC1 (103774876): nuclear factor of activated T-cells, cytoplasmic 1 [K04446]
  JUN (103782384): transcription factor AP-1 [K04448]
  ATF2 (103769937): cyclic AMP-dependent transcription factor ATF-2 isoform X1 [K04450]
  MEF2C (103780302): myocyte-specific enhancer factor 2C [K04454]
  103769215: RAC-alpha serine/threonine-protein kinase [K04456; EC 2.7.11.1]
  103769347: RAC-gamma serine/threonine-protein kinase isoform X1 [K04456; EC 2.7.11.1]
  PPM1A (103768655): protein phosphatase 1A [K04457; EC 3.1.3.16]
  PPM1B (103777156): protein phosphatase 1B isoform X1 [K04461; EC 3.1.3.16]
  HSPA8 (103773783): heat shock cognate 71 kDa protein [K03283]
  MECOM (103776675): MDS1 and EVI1 complex locus protein EVI1 isoform X1 [K04462; EC 2.1.1.367]
  MAP2K5 (103777601): dual specificity mitogen-activated protein kinase kinase 5 [K04463; EC 2.7.12.2]
  MAP3K14 (103774719): mitogen-activated protein kinase kinase kinase 14 [K04466; EC 2.7.11.25]
  CHUK (103769846): inhibitor of nuclear factor kappa-B kinase subunit alpha [K04467; EC 2.7.11.10]
  IKBKB (103775251): inhibitor of nuclear factor kappa-B kinase subunit beta [K07209; EC 2.7.11.10]
  NLK (103778842): serine/threonine-protein kinase NLK [K04468; EC 2.7.11.24]
  NFKB1 (103773517): nuclear factor NF-kappa-B p105 subunit [K02580]
  NFKB2 (103771241): nuclear factor NF-kappa-B p100 subunit [K04469]

Compounds on the reference map, across all species
Calcium cation; Diacylglycerol; Lipopolysaccharide; 3',5'-Cyclic AMP; D-myo-Inositol 1,4,5-trisphosphate

Related pathways
  Phosphatidylinositol signaling system; Cell cycle; p53 signaling pathway; Apoptosis; Wnt signaling pathway
